Pathway: Nitrogen metabolism - Phlebotomus papatasi
KEGG pathway ppap00910
Organism: Phlebotomus papatasi (Eukaryotes > Animals > Insects > Diptera)
Genes are placed on KEGG's reference pathway by orthology. The organism may not use every step.
Only part of this genome's gene assignments is listed here.
Class: Metabolism > Energy metabolism

Reactions
L-Glutamate <=> Ammonia. L-Glutamate + NAD+ + H2O <=> 2-Oxoglutarate + Ammonia + NADH + H+ (R00243, EC 1.4.1.3). Catalysed by glutamate dehydrogenase (NAD(P)+): Gdh (129798479).
L-Glutamate <=> Ammonia. L-Glutamate + NADP+ + H2O <=> 2-Oxoglutarate + Ammonia + NADPH + H+ (R00248, EC 1.4.1.3). Catalysed by glutamate dehydrogenase (NAD(P)+): Gdh.
L-Glutamine => L-Glutamate. 2 L-Glutamate + NAD+ <=> L-Glutamine + 2-Oxoglutarate + NADH + H+ (R00093, EC 1.4.1.14). Catalysed by glutamate synthase (NADH): 129801393.
CO2 => HCO3-. HCO3- + H+ <=> CO2 + H2O (R10092, EC 4.2.1.1). Catalysed by carbonic anhydrase: 129807463; carbonic anhydrase: CAHbeta (129799157).
